Isopentenyl diphosphate biosynthesis via DXP pathway in Thermosulfurimonas marina

Class: Isoprenoid biosynthesis. Proteins placed by automatic annotation (unreviewed entries).

Sub-pathway: isopentenyl diphosphate from 1-deoxy-D-xylulose 5-phosphate
Step 1 of 6: 1-deoxy-D-xylulose-5-phosphate reductoisomerase (EC 1.1.1.267). Genes: dxr (FVE67_00415, A0A6H1WQ67)
  2-C-methyl-D-erythritol 4-phosphate + NADP(+) = 1-deoxy-D-xylulose 5-phosphate + NADPH + H(+) [RHEA:13717]
Step 2 of 6: 2-C-methyl-D-erythritol 4-phosphate cytidylyltransferase (EC 2.7.7.60). Genes: ispD (FVE67_05740, A0A6H1WT30)
  2-C-methyl-D-erythritol 4-phosphate + CTP + H(+) = 4-CDP-2-C-methyl-D-erythritol + diphosphate [RHEA:13429]
Step 3 of 6: 4-(cytidine 5'-diphospho)-2-C-methyl-D-erythritol kinase (EC 2.7.1.148). Genes: ispE (FVE67_08050, A0A6H1WU47)
  4-CDP-2-C-methyl-D-erythritol + ATP = 4-CDP-2-C-methyl-D-erythritol 2-phosphate + ADP + H(+) [RHEA:18437]
Step 4 of 6: 2-C-methyl-D-erythritol 2,4-cyclodiphosphate synthase (EC 4.6.1.12). Genes: ispF (FVE67_05715, A0A6H1WT07)
  4-CDP-2-C-methyl-D-erythritol 2-phosphate = 2-C-methyl-D-erythritol 2,4-cyclic diphosphate + CMP [RHEA:23864]
Step 5 of 6: (E)-4-hydroxy-3-methylbut-2-enyl-diphosphate synthase (flavodoxin) (EC 1.17.7.3). Genes: ispG (FVE67_05085, A0A6H1WSP9)
  (2E)-4-hydroxy-3-methylbut-2-enyl diphosphate + oxidized [flavodoxin] + H2O + 2 H(+) = 2-C-methyl-D-erythritol 2,4-cyclic diphosphate + reduced [flavodoxin] [RHEA:43604]
Step 6 of 6: 4-hydroxy-3-methylbut-2-enyl diphosphate reductase (EC 1.17.7.4). Genes: ispH (FVE67_01660, A0A6H1WQZ5)
  isopentenyl diphosphate + 2 oxidized [2Fe-2S]-[ferredoxin] + H2O = (2E)-4-hydroxy-3-methylbut-2-enyl diphosphate + 2 reduced [2Fe-2S]-[ferredoxin] + 2 H(+) [RHEA:24488]
  dimethylallyl diphosphate + 2 oxidized [2Fe-2S]-[ferredoxin] + H2O = (2E)-4-hydroxy-3-methylbut-2-enyl diphosphate + 2 reduced [2Fe-2S]-[ferredoxin] + 2 H(+) [RHEA:24825]
